Organism: Nocardioides piscis. Proteins placed by automatic annotation (unreviewed entries).

Sub-pathway: ppGpp from GTP
Step 1 of 2: GTP diphosphokinase (EC 2.7.6.5). Genes: G7071_16320 (A0A6G7YL99)
  GTP + ATP = guanosine 3'-diphosphate 5'-triphosphate + AMP [RHEA:22088]

Pathway: ppGpp biosynthesis (purine metabolism) in Nocardioides piscis.
